Organism: Bacillus tequilensis. Proteins placed by automatic annotation (unreviewed entries).

Member: 3-hydroxyacyl-CoA dehydrogenase (EC 1.1.1.35). Genes: G4P54_16825 (A0A6H0WPA1)
  a (3S)-3-hydroxyacyl-CoA + NAD(+) = a 3-oxoacyl-CoA + NADH + H(+) [RHEA:22432]

Pathway: fatty acid beta-oxidation (lipid metabolism) in Bacillus tequilensis.
